Organism: Actinoallomurus bryophytorum. Proteins placed by automatic annotation (unreviewed entries).

Sub-pathway: phenylpyruvate from prephenate
Step 1 of 1: prephenate dehydratase (EC 4.2.1.51). Genes: FB559_3265 (A0A543CKP0)
  prephenate + H(+) = 3-phenylpyruvate + CO2 + H2O [RHEA:21648]

Pathway: L-phenylalanine biosynthesis (amino-acid biosynthesis) in Actinoallomurus bryophytorum.
